Riboflavin biosynthesis in Erwinia billingiae Eb661

Class: Cofactor biosynthesis. Proteins placed by automatic annotation (unreviewed entries).

Sub-pathway: 2-hydroxy-3-oxobutyl phosphate from D-ribulose 5-phosphate
Step 1 of 1: 3,4-dihydroxy-2-butanone-4-phosphate synthase (EC 4.1.99.12). Genes: ribB (EbC_38670, D8MX41)
  D-ribulose 5-phosphate = (2S)-2-hydroxy-3-oxobutyl phosphate + formate + H(+) [RHEA:18457]

Sub-pathway: 5-amino-6-(D-ribitylamino)uracil from GTP
Step 1 of 4: GTP cyclohydrolase II (EC 3.5.4.25). Genes: ribA (EbC_23620, D8MST6)
  GTP + 4 H2O = 2,5-diamino-6-hydroxy-4-(5-phosphoribosylamino)-pyrimidine + formate + 2 phosphate + 3 H(+) [RHEA:23704]
Step 2 of 4: diaminohydroxyphosphoribosylaminopyrimidine deaminase (EC 3.5.4.26); 5-amino-6-(5-phosphoribosylamino)uracil reductase (EC 1.1.1.193). Genes: ribD (EbC_09840, D8MNV8)
  2,5-diamino-6-hydroxy-4-(5-phosphoribosylamino)-pyrimidine + H2O + H(+) = 5-amino-6-(5-phospho-D-ribosylamino)uracil + NH4(+) [RHEA:21868]
  5-amino-6-(5-phospho-D-ribitylamino)uracil + NADP(+) = 5-amino-6-(5-phospho-D-ribosylamino)uracil + NADPH + H(+) [RHEA:17845]

Sub-pathway: riboflavin from 2-hydroxy-3-oxobutyl phosphate and 5-amino-6-(D-ribitylamino)uracil
Step 1 of 2: 6,7-dimethyl-8-ribityllumazine synthase (EC 2.5.1.78). Genes: ribH (EbC_09850, D8MNV9), ribH (EbC_11890, D8MPG3)
  (2S)-2-hydroxy-3-oxobutyl phosphate + 5-amino-6-(D-ribitylamino)uracil = 6,7-dimethyl-8-(1-D-ribityl)lumazine + phosphate + 2 H2O + H(+) [RHEA:26152]
Step 2 of 2: riboflavin synthase (EC 2.5.1.9). Genes: ribE (EbC_19110, D8MRI5)
  2 6,7-dimethyl-8-(1-D-ribityl)lumazine + H(+) = 5-amino-6-(D-ribitylamino)uracil + riboflavin [RHEA:20772]
